L-leucine biosynthesis in Marchantia polymorpha subsp. ruderalis

Class: Amino-acid biosynthesis. Proteins placed by automatic annotation (unreviewed entries).

Sub-pathway: L-leucine from 3-methyl-2-oxobutanoate
Step 1 of 4: 2-isopropylmalate synthase (EC 2.3.3.13). Genes: AXG93_1200s1730 (A0A176WL07)
  3-methyl-2-oxobutanoate + acetyl-CoA + H2O = (2S)-2-isopropylmalate + CoA + H(+) [RHEA:21524]
Step 3 of 4: 3-isopropylmalate dehydrogenase (EC 1.1.1.85). Genes: AXG93_3818s1320 (A0A176VGV6)
  (2R,3S)-3-isopropylmalate + NAD(+) = 4-methyl-2-oxopentanoate + CO2 + NADH [RHEA:32271]

Not placed at a step:
Other members. Genes: AXG93_1783s1150 (A0A176VF13)
